Organism: Pisum sativum
Source: MapMan bin assignment (PLAZA 5.0)

Genes assigned to this bin (2):
- Psat1g055560
- Psat0s2597g0160

MapMan bin: Carbohydrate metabolism > oligosaccharide metabolism > raffinose synthase
Identifier: 3.4.2
Parent bin: Carbohydrate metabolism > oligosaccharide metabolism
